7,8-dihydroneopterin triphosphate biosynthesis in Acidovorax temperans

Class: Cofactor biosynthesis. Proteins placed by automatic annotation (unreviewed entries).

Sub-pathway: 7,8-dihydroneopterin triphosphate from GTP
Step 1 of 1: GTP cyclohydrolase I (EC 3.5.4.16). Genes: RP29_13480 (A0A0D7K7I0)
  GTP + H2O = 7,8-dihydroneopterin 3'-triphosphate + formate + H(+) [RHEA:17473]
